One subsystem of EMBL GEMs Sebaldella termitidis ATCC 33386, a genome-scale metabolic model of Sebaldella termitidis ATCC 33386: 3 reactions and 2 genes.
The model file names no subsystems; reactions are grouped by the subsystem or pathway that their identifiers have in BiGG, VMH, KEGG or MetaCyc, so a group may be only a fragment of its pathway.

1. Calcium transport via ABC system, EC 3.6.3.8
   ATP [cytosol] + H2O [cytosol] + Calcium [extracellular space] -> ADP [cytosol] + Calcium [cytosol] + H+ [cytosol] + Phosphate [cytosol]
   Genes: WP_012859672.1

2. Thioredoxin reductase (NADPH), EC 1.8.1.9
   H+ + NADPH + Oxidized thioredoxin -> NADP+ + Reduced thioredoxin  (cytosol)
   Genes: WP_012863107.1

3. Thiosulfate Dehydrogenase Demethylmenaquinol 8  periplasm
   2-Demethylmenaquinol 8 [cytosol] + 2 H+ [periplasm] + Thiosulfate [periplasm] -> 2-Demethylmenaquinone 8 [cytosol] + 2 H+ [cytosol] + Hydrogen sulfide [periplasm] + Sulfite [periplasm]

Genes: WP_012859672.1, WP_012863107.1

Subsystem: Oxidative Phosphorylation